Pathway: Sulfur metabolism - Hymenobacter tibetensis
KEGG pathway htb00920
Organism: Hymenobacter tibetensis (Prokaryotes > Bacteria > Bacteroidota > Hymenobacter)
Projected from a reference pathway through KEGG orthologs, so not all of it need apply to this organism.
Class: Metabolism > Energy metabolism

Sulfur is an essential element for life and the metabolism of organic sulfur compounds plays an important role in the global sulfur cycle. Sulfur occurs in various oxidation states ranging from +6 in sulfate to -2 in sulfide (H2S). Sulfate reduction can occur in both an energy consuming assimilatory pathway and an energy producing dissimilatory pathway. The assimilatory pathway, which is found in a wide range of organisms, produces reduced sulfur compounds for the biosynthesis of S-containing amino acids and does not lead to direct excretion of sulfide. In the dissimilatory pathway, which is restricted to obligatory anaerobic bacterial and archaeal lineages, sulfate (or sulfur) is the terminal electron acceptor of the respiratory chain producing large quantities of inorganic sulfide. Both pathways start from the activation of sulfate by reaction with ATP to form adenylyl sulfate (APS). In the assimilatory pathway APS is converted to 3'-phosphoadenylyl sulfate (PAPS) and then reduced to sulfite, and sulfite is further reduced to sulfide by the assimilatory sulfite reductase. In the dissimilatory pathway APS is directly reduced to sulfite, and sulfite is further reduced to sulfide by the dissimilatory sulfite reductase. The capacity for oxidation of sulfur is quite widespread among bacteria and archaea, comprising phototrophs and chemolithoautotrophs. The SOX (sulfur-oxidation) system is a well-known sulfur oxidation pathway and is found in both photosynthetic and non-photosynthetic sulfur-oxidizing bacteria. Green sulfur bacteria and purple sulfur bacteria carry out anoxygenic photosynthesis with reduced sulfur compounds such as sulfide and elemental sulfur, as well as thiosulfate (in some species with the SOX system), as the electron donor for photoautotrophic growth. In some chemolithoautotrophic sulfur oxidizers (such as Thiobacillus denitrificans), it has been suggested that dissimilatory sulfur reduction enzymes operate in the reverse direction, forming a sulfur oxidation pathway from sulfite to APS and then to sulfate.

## Cysteine biosynthesis, serine => cysteine (module M00021, complete in this genome)
1) L-Serine => O-Acetyl-L-serine. L-Serine + Acetyl-CoA <=> O-Acetyl-L-serine + CoA (R00586, EC 2.3.1.30). Catalysed by serine O-acetyltransferase: MTX78_04830.
2) O-Acetyl-L-serine + Hydrogen sulfide => L-Cysteine. O-Acetyl-L-serine + Hydrogen sulfide <=> L-Cysteine + Acetate (R00897, EC 2.5.1.47). Catalysed by cysteine synthase: cysK (MTX78_04825), MTX78_14020.

## Assimilatory sulfate reduction, sulfate => H2S (module M00176, partly present)
1) Sulfate <=> Adenylyl sulfate. ATP + Sulfate <=> Diphosphate + Adenylyl sulfate (R00529, EC 2.7.7.4). Catalysed by sulfate adenylyltransferase subunit 1: MTX78_09105; sulfate adenylyltransferase subunit 2: MTX78_09110.
2) Adenylyl sulfate => 3'-Phosphoadenylyl sulfate. Reaction R00509. No gene is listed for this step.
3) 3'-Phosphoadenylyl sulfate => Sulfite. Thioredoxin + 3'-Phosphoadenylyl sulfate <=> Thioredoxin disulfide + Sulfite + Adenosine 3',5'-bisphosphate (R02021, EC 1.8.4.8). Catalysed by phosphoadenosine phosphosulfate reductase: MTX78_09115.
4) Sulfite <=> Hydrogen sulfide. Hydrogen sulfide + 3 NADP+ + 3 H2O <=> Sulfite + 3 NADPH + 3 H+ (R00858, EC 1.8.1.2). Catalysed by sulfite reductase (NADPH) flavoprotein alpha-component: MTX78_09095; sulfite reductase (NADPH) hemoprotein beta-component: MTX78_09080.

## Further reactions
- 3-(Methylthio)propanoate => 3-(Methylthio)propanoyl-CoA. ATP + 3-(Methylthio)propanoate + CoA <=> AMP + Diphosphate + 3-(Methylthio)propanoyl-CoA (R10820, EC 6.2.1.44). Catalysed by 3-(methylthio)propionyl---CoA ligase: MTX78_16575.
- 3'-Phosphoadenylyl sulfate => Adenylyl sulfate. 3'-Phosphoadenylyl sulfate + H2O <=> Adenylyl sulfate + Orthophosphate (R00508, EC 3.1.3.7). Catalysed by bifunctional oligoribonuclease and PAP phosphatase NrnA: MTX78_03125.
- L-Homoserine => O-Succinyl-L-homoserine. Succinyl-CoA + L-Homoserine <=> CoA + O-Succinyl-L-homoserine (R01777, EC 2.3.1.46). Catalysed by homoserine O-acetyltransferase/O-succinyltransferase: metX (MTX78_20175).
- Dimethyl sulfone => Methanesulfonic acid. Dimethyl sulfone + 2 Reduced FMN + 2 Oxygen <=> Methanesulfonic acid + Formaldehyde + 2 FMN + 2 H2O (R10203, EC 1.14.14.35). Catalysed by dimethylsulfone monooxygenase: MTX78_02140.

## Other genes on the map
- MTX78_20180: aliphatic sulfonate ABC transporter substrate-binding protein [K15553]
- MTX78_20185: ABC transporter permease [K15554]
- MTX78_20190: ABC transporter ATP-binding protein [K15555; EC 7.6.2.14]

## Modules complete in this genome
- Cysteine biosynthesis, serine => cysteine (M00021)
